Organism: Amborella trichopoda
Source: MapMan bin assignment (PLAZA 5.0)

Genes assigned to this bin (1):
- ATR0767G255

MapMan bin: Carbohydrate metabolism > starch metabolism > biosynthesis > starch synthase activities > starch synthase (SS5)
Identifier: 3.2.2.4.5
Parent bin: Carbohydrate metabolism > starch metabolism > biosynthesis > starch synthase activities
